Organism: Octodon degus. Proteins placed by automatic annotation (unreviewed entries).

Sub-pathway: (R)-mevalonate from acetyl-CoA
Step 2 of 3: hydroxymethylglutaryl-CoA synthase (EC 2.3.3.10). Genes: Hmgcs1 (A0A6P3FHM1), Hmgcs2 (A0A6P3FI30)
  acetoacetyl-CoA + acetyl-CoA + H2O = (3S)-3-hydroxy-3-methylglutaryl-CoA + CoA + H(+) [RHEA:10188]
Step 3 of 3: hydroxymethylglutaryl-CoA reductase (NADPH) (EC 1.1.1.34). Genes: Hmgcr (A0A6P3FD34)
  (R)-mevalonate + 2 NADP(+) + CoA = (3S)-3-hydroxy-3-methylglutaryl-CoA + 2 NADPH + 2 H(+) [RHEA:15989]

Pathway: (R)-mevalonate biosynthesis (metabolic intermediate biosynthesis) in Octodon degus.
